# RNA biosynthesis > transcriptional regulation > C2C2 transcription factor superfamily > GATA trancription factor families > transcription factor (D-GATA)

Organism: Ananas comosus
Source: MapMan bin assignment (PLAZA 5.0)

Genes assigned to this bin (2):
- LOC109713990 (GATA transcription factor 26)
- LOC109707505 (GATA transcription factor 26-like)

Identifier: 15.5.1.3.3
Parent bin: RNA biosynthesis > transcriptional regulation > C2C2 transcription factor superfamily > GATA trancription factor families
